D-ribose degradation in Salmonella enterica subsp. arizonae

Class: Carbohydrate metabolism. Proteins placed by automatic annotation (unreviewed entries).

Sub-pathway: D-ribose 5-phosphate from beta-D-ribopyranose
Step 1 of 2: D-ribose pyranase (EC 5.4.99.62). Genes: rbsD (NCTC7307_05676, A0A2X4U6C8)
  beta-D-ribopyranose = beta-D-ribofuranose [RHEA:25432]

Not placed at a step:
Member: deoxyribokinase (EC 2.7.1.229). Genes: rbsK_1 (NCTC7307_00057, A0A2X4SYA9)
  2-deoxy-D-ribose + ATP = 2-deoxy-D-ribose 5-phosphate + ADP + H(+) [RHEA:30871]
